Organism: Bacteroides salyersiae CL02T12C01. Proteins placed by automatic annotation (unreviewed entries).

Sub-pathway: protein N(6)-(lipoyl)lysine from octanoyl-[acyl-carrier-protein]
Step 1 of 2: lipoyl(octanoyl) transferase (EC 2.3.1.181). Genes: lipB (HMPREF1071_02935, I9HLR9)
  octanoyl-[ACP] + L-lysyl-[protein] = N(6)-octanoyl-L-lysyl-[protein] + holo-[ACP] + H(+) [RHEA:17665]
Step 2 of 2: lipoyl synthase (EC 2.8.1.8). Genes: lipA (HMPREF1071_00531, I9TLC0)
  [[Fe-S] cluster scaffold protein carrying a second [4Fe-4S](2+) cluster] + N(6)-octanoyl-L-lysyl-[protein] + 2 oxidized [2Fe-2S]-[ferredoxin] + 2 S-adenosyl-L-methionine + 4 H(+) = [[Fe-S] cluster scaffold protein] + N(6)-[(R)-dihydrolipoyl]-L-lysyl-[protein] + 4 Fe(3+) + 2 hydrogen sulfide + 2 5'-deoxyadenosine + 2 L-methionine + 2 reduced [2Fe-2S]-[ferredoxin] [RHEA:16585]

Pathway: protein lipoylation via endogenous pathway (protein modification) in Bacteroides salyersiae CL02T12C01.
